Lipid A biosynthesis in Kordiimonas pumila N18

Genome GCF_015240255.1 (Alphaproteobacteria); 2 of 9 orthologous groups present.

- KdsA, 3-deoxy-D-manno-octulosonic acid (KDO) 8-phosphate synthase (COG2877; EC 2.5.1.55): ICL80_RS05765 (WP_194215144.1, 280 aa)
  D-arabinose 5-phosphate + phosphoenolpyruvate + H2O = 3-deoxy-alpha-D-manno-2-octulosonate-8-phosphate + phosphate
- KdsB, CMP-2-keto-3-deoxyoctulosonic acid synthetase (COG1212; EC 2.7.7.38): ICL80_RS05775 (WP_194215146.1, 249 aa)
  3-deoxy-alpha-D-manno-oct-2-ulosonate + CTP = CMP-3-deoxy-beta-D-manno-octulosonate + diphosphate
Not found in this genome: LpxA (COG1043), LpxC (COG0774), LpxD (COG1044), LpxB (COG0763), LpxK (COG1663), KdtA (COG1519), LpxP (COG1560)
